Menaquinone biosynthesis in Gordonia sihwensis NBRC 108236

Class: Quinol/quinone metabolism. Proteins placed by automatic annotation (unreviewed entries).

Sub-pathway: menaquinol from 1,4-dihydroxy-2-naphthoate
Step 1 of 2: 1,4-dihydroxy-2-naphthoate polyprenyltransferase (EC 2.5.1.74). Genes: menA (GSI01S_01_01380, L7LDG8)
  an all-trans-polyprenyl diphosphate + 1,4-dihydroxy-2-naphthoate + H(+) = a 2-demethylmenaquinol + CO2 + diphosphate [RHEA:26478]
Step 2 of 2: demethylmenaquinone methyltransferase (EC 2.1.1.163). Genes: menG (GSI01S_01_01590, L7LDI6)
  a 2-demethylmenaquinol + S-adenosyl-L-methionine = a menaquinol + S-adenosyl-L-homocysteine + H(+) [RHEA:42640]

Not placed at a step:
Member: o-succinylbenzoate synthase (EC 4.2.1.113). Genes: menC (GSI01S_08_01910, L7LHF6)
  (1R,6R)-6-hydroxy-2-succinyl-cyclohexa-2,4-diene-1-carboxylate = 2-succinylbenzoate + H2O [RHEA:10196]
Member: 2-succinyl-5-enolpyruvyl-6-hydroxy-3-cyclohexene-1-carboxylic-acid synthase (EC 2.2.1.9). Genes: menD (GSI01S_01_01570, L7LGK5)
  isochorismate + 2-oxoglutarate + H(+) = 5-enolpyruvoyl-6-hydroxy-2-succinyl-cyclohex-3-ene-1-carboxylate + CO2 [RHEA:25593]
Member: 1,4-dihydroxy-2-naphthoyl-CoA synthase (EC 4.1.3.36). Genes: menB (GSI01S_01_01480, L7LDH6)
  2-succinylbenzoyl-CoA + H(+) = 1,4-dihydroxy-2-naphthoyl-CoA + H2O [RHEA:26562]
